Organism: Enteroscipio rubneri. Proteins placed by automatic annotation (unreviewed entries).

Sub-pathway: L-homoserine from L-aspartate
Step 1 of 3: aspartate kinase (EC 2.7.2.4). Genes: C2L71_00870 (A0A2K2UEA2)
  L-aspartate + ATP = 4-phospho-L-aspartate + ADP [RHEA:23776]
Step 2 of 3: aspartate-semialdehyde dehydrogenase (EC 1.2.1.11). Genes: asd (C2L71_00875, A0A2K2UE41)
  L-aspartate 4-semialdehyde + phosphate + NADP(+) = 4-phospho-L-aspartate + NADPH + H(+) [RHEA:24284]
Step 3 of 3: homoserine dehydrogenase (EC 1.1.1.3). Genes: C2L71_05245 (A0A2K2UC86)
  L-homoserine + NAD(+) = L-aspartate 4-semialdehyde + NADH + H(+) [RHEA:15757]
  L-homoserine + NADP(+) = L-aspartate 4-semialdehyde + NADPH + H(+) [RHEA:15761]

Sub-pathway: O-acetyl-L-homoserine from L-homoserine
Step 1 of 1: homoserine O-acetyltransferase (EC 2.3.1.31). Genes: metAA (C2L71_05280, A0A2K2UC75)
  L-homoserine + acetyl-CoA = O-acetyl-L-homoserine + CoA [RHEA:13701]

Pathway: L-methionine biosynthesis via de novo pathway (amino-acid biosynthesis) in Enteroscipio rubneri.
